A KEGG organism pathway
Organism: Debaryomyces hansenii (Eukaryotes > Fungi > Ascomycetes > Pichiomycetes)
Projected from a reference pathway through KEGG orthologs, so not all of it need apply to this organism.

Reactions:
* (Gal)1 (GlcNAc)2 (S)1 => (Gal)1 (GlcNAc)1 (S)1. G13074 + H2O <=> G01391 + N-Acetyl-D-glucosamine (R07809, EC 3.2.1.52). Catalysed by hexosaminidase: DEHA2F18920g.
* (Gal)1 (GlcNAc)2 (S)2 => (Gal)1 (GlcNAc)1 (S)1. G13073 + H2O <=> G01391 + N-Acetyl-D-glucosamine 6-sulfate (R07810, EC 3.2.1.52). Catalysed by hexosaminidase: DEHA2F18920g.
* (GlcA)1 (GlcNAc)2 <=> (GlcA)1 (GlcNAc)1. G00711 + H2O <=> G10008 + N-Acetyl-D-glucosamine (R10831, EC 3.2.1.52). Catalysed by beta-N-acetylhexosaminidase: DEHA2E18546g.

Compounds on the reference map, across all species:
Dermatan sulfate; Keratan sulfate; Chondroitin 4-sulfate; Heparan sulfate; (GlcA)2 (GlcNAc)2; (GlcA)1 (GlcNAc)2; DWA-2; (Gal)1 (GlcNAc)1 (S)1; (Gal)2 (GlcNAc)2 (S)3; (Gal)2 (GlcNAc)2 (S)2; (GlcA)1 (GlcNAc)1; (GlcA)1 (GlcNAc)1 (S)1; (GlcA)1 (GlcNAc)1; Hyaluronic acid; (GalNAc)2 (GlcA)1 (S)2; (GlcA)2 (GlcN)1 (GlcNAc)1 (LIdoA)1 (S)4; (GlcA)2 (GlcN)1 (GlcNAc)1 (LIdoA)1 (S)3; (GlcA)2 (GlcN)1 (GlcNAc)1 (S)3; (GlcA)2 (GlcN)1 (GlcNAc)1 (S)2; (GlcA)2 (GlcNAc)2 (S)2; (GlcA)2 (GlcNAc)1 (S)2; (GlcA)2 (GlcNAc)1 (S)1; (GalNAc)2 (GlcA)1 (LIdoA)1 (S)3; (GalNAc)2 (GlcA)1 (LIdoA)1 (S)2; (GalNAc)2 (GlcA)1 (S)1; (Gal)1 (GlcNAc)2 (S)2; (Gal)1 (GlcNAc)2 (S)1

This pathway is Glycosaminoglycan degradation - Debaryomyces hansenii.
KEGG pathway dha00531
Class: Metabolism > Glycan biosynthesis and metabolism
